Protein lipoylation via endogenous pathway in Leptospira brenneri

Class: Protein modification. Proteins placed by automatic annotation (unreviewed entries).

Sub-pathway: protein N(6)-(lipoyl)lysine from octanoyl-[acyl-carrier-protein]
Step 1 of 2: lipoyl(octanoyl) transferase (EC 2.3.1.181). Genes: lipB (EHQ30_00135, A0A2M9Y0M0)
  octanoyl-[ACP] + L-lysyl-[protein] = N(6)-octanoyl-L-lysyl-[protein] + holo-[ACP] + H(+) [RHEA:17665]
Step 2 of 2: lipoyl synthase (EC 2.8.1.8). Genes: lipA (EHQ30_14700, A0A2M9Y2X7)
  [[Fe-S] cluster scaffold protein carrying a second [4Fe-4S](2+) cluster] + N(6)-octanoyl-L-lysyl-[protein] + 2 oxidized [2Fe-2S]-[ferredoxin] + 2 S-adenosyl-L-methionine + 4 H(+) = [[Fe-S] cluster scaffold protein] + N(6)-[(R)-dihydrolipoyl]-L-lysyl-[protein] + 4 Fe(3+) + 2 hydrogen sulfide + 2 5'-deoxyadenosine + 2 L-methionine + 2 reduced [2Fe-2S]-[ferredoxin] [RHEA:16585]
